D-Glutamine and D-glutamate metabolism in Aciduliprofundum boonei T469
Subsystem of KBase model GCF_000025665.1, a genome-scale metabolic model of Aciduliprofundum boonei T469. It holds 3 reactions.
The model file names no subsystems; reactions are grouped by the subsystem or pathway that their identifiers have in BiGG, VMH, KEGG or MetaCyc, so a group may be only a fragment of its pathway.

- L-Glutamate → D-Glutamate in the cytosol. glutamate racemase (EC 5.1.1.3), no gene assigned.
- ATP + D-Glutamate + UDP-N-acetylmuramoyl-L-alanine → ADP + Phosphate + H+ + UDP-N-acetylmuramoyl-L-alanyl-D-glutamate in the cytosol. UDP-N-acetylmuramoyl-L-alanine:D-glutamate ligase(ADP-forming) (EC 6.3.2.9), no gene assigned.
- ATP + L-Alanine + UDP-MurNAc → ADP + Phosphate + H+ + UDP-N-acetylmuramoyl-L-alanine in the cytosol. UDP-N-acetylmuramate:L-alanine ligase (ADP-forming) (EC 6.3.2.8), no gene assigned.